A KEGG organism pathway
Organism: Meriones unguiculatus (Mongolian gerbil) (Eukaryotes > Animals > Mammals > Rodents)
Projected from a reference pathway through KEGG orthologs, so not all of it need apply to this organism.

Interactions and regulation (reference wiring, genes placed by orthology):
- Ultra-long-chain omega-hydroxy fatty acid binds Dsg1 group (Dsg1, Dsg2, Dsg3, Dsg4).

Genes:
- Sptlc3 (110551768): serine palmitoyltransferase 3 [K00654; EC 2.3.1.50]
- Sptlc2 (110558393): serine palmitoyltransferase 2 [K00654; EC 2.3.1.50]
- Sptlc1 (110566619): serine palmitoyltransferase 1 isoform X1 [K00654; EC 2.3.1.50]
- Ugcg (110566762): ceramide glucosyltransferase [K00720; EC 2.4.1.80]
- Gba1 (110558085): lysosomal acid glucosylceramidase [K01201; EC 3.2.1.45]
- Furin (110553378): furin [K01349; EC 3.4.21.75]
- Capn1 (110549350): calpain-1 catalytic subunit [K01367; EC 3.4.22.52]
- Blmh (110559451): bleomycin hydrolase isoform X1 [K01372; EC 3.4.22.40]
- Padi6 (110539490): protein-arginine deiminase type-6 [K01481; EC 3.5.3.15]
- Padi2 (110545190): protein-arginine deiminase type-2 [K01481; EC 3.5.3.15]
- Padi1 (110545230): protein-arginine deiminase type-1 [K01481; EC 3.5.3.15]
- Padi3 (110545276): protein-arginine deiminase type-3 [K01481; EC 3.5.3.15]
- Hal (110559834): histidine ammonia-lyase [K01745; EC 4.3.1.3]
- Ppp2r1b (110560607): serine/threonine-protein phosphatase 2A 65 kDa regulatory subunit A beta isoform isoform X1 [K03456]
- Ppp2r1a (110565703): serine/threonine-protein phosphatase 2A 65 kDa regulatory subunit A alpha isoform [K03456]
- Ppp2r2c (110544846): protein phosphatase 2, regulatory subunit B, gamma isoform X2 [K04354]
- Ppp2r2d (110549018): serine/threonine-protein phosphatase 2A 55 kDa regulatory subunit B delta isoform [K04354]
- Ppp2r2a (110559335): serine/threonine-protein phosphatase 2A 55 kDa regulatory subunit B alpha isoform isoform X2 [K04354]
- Ppp2r2b (110564033): serine/threonine-protein phosphatase 2A 55 kDa regulatory subunit B beta isoform isoform X1 [K04354]
- Ppp2cb (110548328): serine/threonine-protein phosphatase 2A catalytic subunit beta isoform [K04382; EC 3.1.3.16]
- Ppp2ca (110549625): serine/threonine-protein phosphatase 2A catalytic subunit alpha isoform [K04382; EC 3.1.3.16]
- Casp14 (110559870): caspase-14 [K04401; EC 3.4.22.-]
- Kdsr (110557803): 3-ketodihydrosphingosine reductase [K04708; EC 1.1.1.102]
- Tgm1 (110556536): protein-glutamine gamma-glutamyltransferase K [K05619; EC 2.3.2.13]
- Tgm3 (110540981): protein-glutamine gamma-glutamyltransferase E [K05620; EC 2.3.2.13]
- Tgm5 (110556220): protein-glutamine gamma-glutamyltransferase 5 [K05622; EC 2.3.2.13]
- Abca12 (110560533): glucosylceramide transporter ABCA12 isoform X1 [K05646]
- Tjp1 (110546439): tight junction protein ZO-1 isoform X5 [K05701]
- Cldn2 (110540080): claudin-2 [K06087]
- Cldn8 (110540445): claudin-8 [K06087]
- Cldn23 (110540878): claudin-23 [K06087]
- 110542773: claudin [K06087]
- Cldn17 (110542942): claudin-17 [K06087]
- Cldn16 (110543415): claudin-16 [K06087]
- Cldn11 (110545697): claudin-11 [K06087]
- Cldn6 (110545980): claudin-6 isoform X4 [K06087]
- Cldn9 (110545981): claudin-9 [K06087]
- Cldn25 (110546466): putative claudin-25 [K06087]
- Cldn19 (110547446): claudin-19 [K06087]
- Cldn12 (110548374): claudin-12 [K06087]
- Cldn10 (110548649): claudin-10 isoform X2 [K06087]
- Cldn22 (110551691): claudin-22 [K06087]
- Cldn24 (110551692): putative claudin-24 [K06087]
- Cldn5 (110553330): claudin-5 [K06087]
- Cldn7 (110555133): claudin-7 [K06087]
- Cldn20 (110555689): claudin-20 [K06087]
- Cldn18 (110563148): claudin-18 isoform X1 [K06087]
- Cldn1 (110564162): claudin-1 [K06087]
- Cldn14 (110564331): claudin-14 [K06087]
- Cldn15 (110566260): claudin-15 [K06087]
- Cldn4 (110566633): claudin-4 [K06087]
- Cldn3 (110566636): claudin-3 [K06087]
- Ocln (110566803): occludin [K06088]
- Col4a5 (110540164): LOW QUALITY PROTEIN: collagen alpha-5(IV) chain [K06237]
- Col4a4 (110547507): collagen alpha-4(IV) chain [K06237]
- Col4a3 (110547508): collagen alpha-3(IV) chain [K06237]
- Col4a2 (110548883): collagen alpha-2(IV) chain [K06237]
- Col4a1 (110548884): collagen alpha-1(IV) chain [K06237]
- Lama3 (110553478): laminin subunit alpha-3 isoform X1 [K06240]
- Lama5 (110554009): laminin subunit alpha-5 [K06240]
- Lamb3 (110559812): laminin subunit beta-3 isoform X3 [K06244]
- Lamc2 (110546194): laminin subunit gamma-2 [K06246]
- Itga6 (110563280): integrin alpha-6 isoform X3 [K06485]
- Itgb4 (110547925): integrin beta-4 isoform X3 [K06525]
- Dsg1 (110562901): desmoglein 1 [K07596]
- Dsg2 (110541800): desmoglein 2 [K07597]
- Dsg3 (110541803): desmoglein 3 [K07598]
- Dsg4 (110562899): desmoglein 4 [K07599]
- Dsc1 (110562900): desmocollin 1 [K07600]
- Col17a1 (110550375): collagen type XVII alpha [K07603]
- Krt24 (110539359): keratin, type I cytoskeletal 24 isoform X1 [K07604]
- 110539361: keratin, type I cytoskeletal 27 [K07604]
- 110539364: keratin, type I cytoskeletal 26 [K07604]
- 110539365: keratin, type I cytoskeletal 25 [K07604]
- Krt32 (110539407): keratin, type I cuticular Ha2 [K07604]
- Krt35 (110539408): keratin, type I cuticular Ha5 [K07604]
- 110539409: keratin, type I cuticular Ha6 [K07604]
- Krt13 (110539410): keratin, type I cytoskeletal 13 [K07604]
- 110539411: LOW QUALITY PROTEIN: keratin, type I cuticular Ha4-like [K07604]
- Krt15 (110539412): keratin, type I cytoskeletal 15 [K07604]
- Krt19 (110539413): keratin, type I cytoskeletal 19 [K07604]
- 110541624: LOW QUALITY PROTEIN: keratin, type I cytoskeletal 16-like [K07604]
- Krt9 (110541625): keratin, type I cytoskeletal 9 [K07604]
- 110541626: keratin, type I cytoskeletal 14 [K07604]
- 110542375: keratin, type I cuticular Ha3-II-like [K07604]
- 110542376: keratin, type I cuticular Ha3-I [K07604]
- 110542387: keratin, type I cytoskeletal 28 [K07604]
- Krt10 (110542388): keratin, type I cytoskeletal 10 isoform X1 [K07604]
- 110544098: keratin, type I cytoskeletal 16-like [K07604]
- 110544388: keratin, type I cuticular Ha1 [K07604]
- Krt18 (110552324): keratin, type I cytoskeletal 18 [K07604]
- 110563579: keratin, type I cytoskeletal 17 isoform X1 [K07604]
- 110563581: keratin, type I cytoskeletal 16 [K07604]
- 110563582: keratin, type I cytoskeletal 42 [K07604]
- Krt39 (110564615): keratin, type I cytoskeletal 39 [K07604]
- Krt23 (110564616): keratin, type I cytoskeletal 23 [K07604]
- Krt12 (110564617): keratin, type I cytoskeletal 12 [K07604]
- Krt40 (110564618): keratin, type I cytoskeletal 40 isoform X1 [K07604]
- Krt20 (110564624): keratin, type I cytoskeletal 20 isoform X1 [K07604]
- Alox12b (110551703): arachidonate 12-lipoxygenase, 12R-type [K08021; EC 1.13.11.-]
- Prss8 (110564539): prostasin [K08664; EC 3.4.21.-]
- St14 (110552588): suppressor of tumorigenicity 14 protein [K08670; EC 3.4.21.109]
- Pcsk6 (110546440): proprotein convertase subtilisin/kexin type 6 isoform X1 [K08672; EC 3.4.21.-]
- Ephx2 (110559220): bifunctional epoxide hydrolase 2 [K08726; EC 3.3.2.10, 3.1.3.76]
- Slc27a1 (110549193): long-chain fatty acid transport protein 1 isoform X3 [K08745; EC 6.2.1.-]
- Slc27a4 (110552453): long-chain fatty acid transport protein 4 [K08745; EC 6.2.1.-]
- Jup (110563585): junction plakoglobin [K10056]
- Elovl1 (110552923): elongation of very long chain fatty acids protein 1 [K10247; EC 2.3.1.199]
- Elovl4 (110546457): elongation of very long chain fatty acids protein 4 isoform X1 [K10249; EC 2.3.1.199]
- Dsp (110546334): desmoplakin [K10381]
- Dst (110564874): dystonin [K10382]
- Evpl (110548042): envoplakin [K10383]
- Flg (110540779): filaggrin [K10384]
- 110540780: filaggrin [K10384]
- Loricrin (110563288): loricrin [K10385]
- Ppl (110545933): periplakin [K10386]
- Pkp1 (110548427): plakophilin 1 [K10387]
- Plec (110561968): plectin [K10388]
- Ppp2r3b (110553748): serine/threonine-protein phosphatase 2A regulatory subunit B'' subunit beta [K11583]
- Ppp2r3c (110559682): serine/threonine-protein phosphatase 2A regulatory subunit B'' subunit gamma [K11583]
- Ppp2r3a (110565800): serine/threonine-protein phosphatase 2A regulatory subunit B'' subunit alpha isoform X1 [K11583]
- Ppp2r5b (110549337): serine/threonine-protein phosphatase 2A 56 kDa regulatory subunit beta isoform isoform X1 [K11584]
- Ppp2r5d (110550362): serine/threonine-protein phosphatase 2A 56 kDa regulatory subunit delta isoform isoform X1 [K11584]
- Ppp2r5c (110553236): serine/threonine-protein phosphatase 2A 56 kDa regulatory subunit gamma isoform isoform X1 [K11584]
- Ppp2r5a (110556971): serine/threonine-protein phosphatase 2A 56 kDa regulatory subunit alpha isoform [K11584]
- Ppp2r5e (110557573): serine/threonine-protein phosphatase 2A 56 kDa regulatory subunit epsilon isoform isoform X1 [K11584]
- Pkp2 (110562071): plakophilin 2 [K12642]
- Abhd5 (110539918): 1-acylglycerol-3-phosphate O-acyltransferase ABHD5 isoform X1 [K13699; EC 2.3.1.51]
- Col7a1 (110565574): collagen type VII alpha [K16628]
- Pnpla1 (110546583): omega-hydroxyceramide transacylase isoform X1 [K16813; EC 2.3.1.296]
- Gba2 (110561880): non-lysosomal glucosylceramidase [K17108; EC 3.2.1.45]
- S100a10 (110563555): protein S100-A10 [K17274]
- 110548891: ultra-long-chain fatty acid omega-hydroxylase [K17731; EC 1.14.14.177]
- Aloxe3 (110551722): hydroperoxide isomerase ALOXE3 [K18684; EC 4.2.1.152, 5.4.4.7]
- S100a8 (110566686): protein S100-A8 [K21127]
- 132657079: protein S100-A9-like [K21128]
- Ephx3 (110548893): epoxide hydrolase 3 [K22368; EC 3.3.2.10]
- Cdsn (110557125): corneodesmosin [K23457]
- S100a1 (110554232): protein S100-A1 [K23758]
- S100a2 (110566680): protein S100-A2 [K23759]
- 110566678: protein S100-A3 [K23760]
- S100a5 (110566679): protein S100-A5 [K23762]
- 110566685: protein S100-A6 [K23764]
- 110543371: protein S100-A13-like [K23765]
- S100a16 (110541976): protein S100-A16 [K23768]
- Tchhl1 (110563552): trichohyalin-like protein 1 [K23769]
- Sdr9c7 (110561698): short-chain dehydrogenase/reductase family 9C member 7 [K24425; EC 1.1.1.-]
- Asprv1 (110547180): retroviral-like aspartic protease 1 [K24552; EC 3.4.23.-]
- Cers3 (110546438): ceramide synthase 3 [K24622; EC 2.3.1.297, 2.3.1.298]
- Ivl (110540790): involucrin [K28330]
- 110560024: small proline-rich protein 2D-like [K28331]
- Sprr4 (110566725): small proline-rich protein 4 [K28331]
- 132657081: small proline-rich protein 2D [K28331]
- 110542800: late cornified envelope protein 1F-like [K28332]
- 110543829: late cornified envelope protein 3D-like [K28332]
- 110565596: late cornified envelope protein 3D-like [K28332]
- Lce7a (132657083): late cornified envelope protein 7A [K28332]
- 132657123: late cornified envelope protein 1A-like [K28332]
- Kazn (110545090): kazrin [K28344]
- Pkp3 (110553903): plakophilin 3 [K28841]

This pathway is Cornified envelope formation - Meriones unguiculatus (Mongolian gerbil).
KEGG pathway mun04382
Class: Organismal Systems > Development and regeneration
